Citrulline biosynthesis

Organism: Prunus persica
Source: Plant Reactome R-PPE-1119495; GO: L-citrulline biosynthetic process (GO:0019240)

Inferred computationally, by protein orthology, from the curated rice pathway; names of forms and residue numbers follow that pathway's proteins.

Part of: Amino acid biosynthesis

Steps, following the curated links (steps without a link are placed after those that make their inputs):

(1) Glutaminase
Equation: L-Gln + H2O => L-Glu + NH3
Location: cytosol
Enzyme or catalyst: glutaminase, glutaminase activity (EC 3.5.1.2)
Where:
  L-Gln = L-glutamine zwitterion
  L-Glu = L-glutamate(1-)
  glutaminase = any of Homologues of LOC_Os02g47850, LOC18772592
  Homologues of LOC_Os02g47850 = any of LOC18778246, LOC18772878
Leads to: step 2

(2) glutamate 5-kinase
Equation: L-Glu + ATP => L-glutamate-5-phosphate + ADP
Location: cytosol
Enzyme or catalyst: LOC18772536, glutamate 5-kinase activity (EC 2.7.2.11)
Where:
  L-glutamate-5-phosphate = L-gamma-glutamyl phosphate
Leads to: step 3

(3) glutamate-5-semialdehyde dehydrogenase
Equation: L-glutamate-5-phosphate + NADPH + H+ => L-Glu5S + Pi + NADP+
Location: cytosol
Enzyme or catalyst: LOC18772536, glutamate-5-semialdehyde dehydrogenase (NADP+) activity (EC 1.2.1.41)
Where:
  L-Glu5S = L-glutamic 5-semialdehyde zwitterion
Leads to: step 5
Leads on, in another pathway, to: ornithine aminotransferase (in Proline biosynthesis V (from arginine))

(4) arginase
Equation: L-Arg + H2O => L-Orn + Urea
Location: cytosol
Enzyme or catalyst: LOC18787435, arginase activity (EC 3.5.3.1)
Where:
  L-Arg = L-argininium(1+)
  L-Orn = L-ornithinium(1+)
Leads to: step 5, step 6
Leads on, in another pathway, to: ornithine carbamoyltransferase (in Proline biosynthesis V (from arginine)); ornithine aminotransferase (in Proline biosynthesis V (from arginine)); Conversion of L-Ornithine to L-citrulline (in Arginine biosynthesis)

(5) ornithine aminotransferase (L-glutamate-5-semialdehyde to L-ornithine)
Equation: L-Glu + L-Glu5S => L-Orn + 2OG
Location: cytosol
Where:
  2OG = 2-oxoglutarate(2-)
Follows, from another pathway: ornithine carbamoyltransferase (in Proline biosynthesis V (from arginine))

(6) ornithine carbamoyltransferase (L-ornithine to L-citrulline)
Equation: L-Orn + CAP => L-Cit + Pi
Location: cytosol
Where:
  CAP = carbamoyl phosphate(2-)
  L-Cit = L-citrulline zwitterion
Follows, from another pathway: Synthesis of L-Ornithine catalyzed by acetyltransferase (in Arginine biosynthesis); Synthesis of L-Ornithine catalyzed by deacetylase (in Arginine biosynthesis); ornithine aminotransferase (in Proline biosynthesis V (from arginine))

(7) Proline dehydrogenase
Equation: FAD + L-Pro => FADH2 + 1PYR-5COOH
Location: mitochondrial matrix
Enzyme or catalyst: LOC18783516, proline dehydrogenase activity (EC 1.5.5.2)
Where:
  L-Pro = L-proline zwitterion
  1PYR-5COOH = (S)-1-pyrroline-5-carboxylate
Leads on, in another pathway, to: 1-pyrroline-5-carboxylate dehydrogenase (in Proline degradation)

Participating genes (6): LOC18772536, LOC18772592, LOC18772878, LOC18778246, LOC18783516, LOC18787435